Purine biosynthesis in Pelodictyon luteolum DSM 273

Genome GCF_000012485.1 (Chlorobiota); 16 of 20 orthologous groups present.

- PurF, Glutamine phosphoribosylpyrophosphate amidotransferase (COG0034; EC 2.4.2.14): PLUT_RS02205 (WP_011357188.1, 497 aa)
- PurD, Phosphoribosylamine-glycine ligase (COG0151; EC 6.3.4.13): PLUT_RS08545 (WP_011358379.1, 427 aa)
- PurN, Folate-dependent phosphoribosylglycinamide formyltransferase (COG0299; EC 2.1.2.2): PLUT_RS02240 (WP_011357194.1, 200 aa)
- PurU, Formyltetrahydrofolate hydrolase (COG0788; EC 3.5.1.10): PLUT_RS02420 (WP_041464001.1, 288 aa)
- PurL1, Phosphoribosylformylglycinamidine (FGAM) synthase, synthetase domain (COG0046; EC 6.3.5.3): PLUT_RS05680 (WP_011357823.1, 761 aa)
- PurL2, Phosphoribosylformylglycinamidine (FGAM) synthase, glutamine amidotransferase domain (COG0047; EC 6.3.5.3): PLUT_RS06865 (WP_011358056.1, 231 aa)
- PurS, Phosphoribosylformylglycinamidine (FGAM) synthase, PurS subunit (COG1828; EC 6.3.5.3): PLUT_RS06870 (WP_011358057.1, 83 aa)
- PurM, Phosphoribosylaminoimidazole (AIR) synthetase (COG0150; EC 6.3.3.1): PLUT_RS10640 (WP_011358771.1, 329 aa)
- PurE, Phosphoribosylcarboxyaminoimidazole (NCAIR) mutase (COG0041; EC 5.4.99.18): PLUT_RS08175 (WP_011358306.1, 175 aa)
- PurC, Phosphoribosylaminoimidazole-succinocarboxamide (SAICAR) synthase (COG0152; EC 6.3.2.6): PLUT_RS06225 (WP_011357928.1, 239 aa)
- PurB, Adenylosuccinate lyase (COG0015; EC 4.3.2.2): PLUT_RS06000 (WP_041463838.1, 435 aa)
- PurH, Phosphoribosylaminoimidazolecarboxamide formyltransferase (AICAR transformylase) (COG0138; EC 2.1.2.3): PLUT_RS02245 (WP_011357195.1, 524 aa)
- PurA, Adenylosuccinate synthase (COG0104; EC 6.3.4.4): PLUT_RS01120 (WP_011356976.1, 434 aa)
- GuaB, IMP dehydrogenase/GMP reductase (COG0516; EC 1.1.1.205): PLUT_RS04130 (WP_011357535.1, 497 aa)
- GuaA1, GMP synthase, glutamine amidotransferase domain (COG0518; EC 6.3.5.2): PLUT_RS02710 (WP_011357282.1, 242 aa), PLUT_RS10050 (WP_011358658.1, 513 aa)
- GuaA2, GMP synthase, PP-ATPase domain/subunit (COG0519; EC 6.3.5.2): PLUT_RS10050 (WP_011358658.1, 513 aa)
Not found in this genome: PurT (COG0027), PurK (COG0026), PurP (COG1759), PurO (COG3363)
